Target: Dhx58
Organism: Mus musculus (translated from human by orthology)
Evidence: text mining, prediction, high-throughput screens or automatic expansion of pathway diagrams; not curated as such by hand
Identifier: Q99J87
Protein name: ATP-dependent RNA helicase DHX58

Text-mined or predicted regulation:
- Transcription factors without a cited paper, each regulates transcription of Dhx58: Cebpa, Ctcf, Egr1, Ets1, Hnf4a, Mitf [PAZAR, DoRothEA confidence D]; Stat1 [ENCODE-proximal]